Sialorrhea
Mus musculus, Rat Genome Database disease ontology annotations

Increased salivary flow.

Identifier: DOID:9003132
Synonyms: Drooling; Hypersalivation
Parent terms: is a salivary gland disease
Evidence codes: ISO sequence orthology

Genes annotated directly (38):
- Pla2g6 (phospholipase A2, group VI): ISO from ClinVar PMID:19138334
- Creld1 (cysteine-rich with EGF-like domains 1): ISO from ClinVar PMID:25741868
- Dync1h1 (dynein cytoplasmic 1 heavy chain 1): ISO from ClinVar PMID:25741868
- mt-Nd4 (NADH dehydrogenase 4, mitochondrial): ISO from ClinVar PMID:14581685
- Tac1 (tachykinin 1): ISO from CTD PMID:8938667
- Sptan1 (spectrin alpha, non-erythrocytic 1): ISO from ClinVar PMID:28492532
- Calm1 (calmodulin 1): ISO from ClinVar PMID:25741868
- Smc1a (structural maintenance of chromosomes 1A): ISO from ClinVar PMID:17273969
- Cit (citron): ISO from ClinVar PMID:25741868
- Ezh1 (enhancer of zeste 1 polycomb repressive complex 2 subunit): ISO from ClinVar PMID:25741868
- Ep300 (E1A binding protein p300): ISO from ClinVar PMID:25741868
- Tubb4a (tubulin, beta 4A class IVA): ISO from ClinVar PMID:22791712
- Vars2 (valyl-tRNA synthetase 2, mitochondrial): ISO from ClinVar PMID:25741868
- Sars2 (seryl-aminoacyl-tRNA synthetase 2): ISO from ClinVar PMID:17576681
- Adcy5 (adenylate cyclase 5): ISO from ClinVar PMID:11310626
- Cacna1c (calcium channel, voltage-dependent, L type, alpha 1C subunit): ISO from ClinVar PMID:25741868
- Huwe1 (HECT, UBA and WWE domain containing 1): ISO from ClinVar PMID:7708685
- Tcf4 (transcription factor 4): ISO from ClinVar PMID:16199547
- Col2a1 (collagen, type II, alpha 1): ISO from ClinVar PMID:25741868
- Foxp1 (forkhead box P1): ISO from ClinVar PMID:28492532
- Atrx (ATRX, chromatin remodeler): ISO from ClinVar PMID:10995512
- Cic (capicua transcriptional repressor): ISO from ClinVar PMID:25741868
- Ppfia3 (protein tyrosine phosphatase, receptor type, f polypeptide (PTPRF), interacting protein (liprin), alpha 3): ISO from ClinVar PMID:25741868
- Dyrk1a (dual-specificity tyrosine phosphorylation regulated kinase 1a): ISO from ClinVar PMID:25944381
- Atp6v1a (ATPase, H+ transporting, lysosomal V1 subunit A): ISO from ClinVar PMID:25741868
- Nono (non-POU-domain-containing, octamer binding protein): ISO from ClinVar PMID:25741868
- Foxg1 (forkhead box G1): ISO from ClinVar PMID:19578037
- Tmem161b (transmembrane protein 161B): ISO from ClinVar PMID:36669111
- Scn8a (sodium channel, voltage-gated, type VIII, alpha): ISO from ClinVar PMID:25741868
- Vps13a (vacuolar protein sorting 13A): ISO from ClinVar PMID:25741868
- Smarca4 (SWI/SNF related, matrix associated, actin dependent regulator of chromatin, subfamily a, member 4): ISO from ClinVar PMID:25741868
- Satb2 (special AT-rich sequence binding protein 2): ISO from ClinVar PMID:25662172
- Pura (purine rich element binding protein A): ISO from ClinVar PMID:25741868
- Polg (polymerase (DNA directed), gamma): ISO from ClinVar PMID:11555352
- Ptch1 (patched 1): ISO from ClinVar PMID:25637381
- Wac (WW domain containing adaptor with coiled-coil): ISO from ClinVar PMID:25741868
- Polr3a (polymerase (RNA) III (DNA directed) polypeptide A): ISO from ClinVar PMID:25741868
- Gatad2b (GATA zinc finger domain containing 2B): ISO from ClinVar PMID:25741868

Genes annotated directly: ISO from ClinVar (11):
- Ddx3x (DEAD box helicase 3, X-linked)
- Zdhhc9 (zinc finger, DHHC domain containing 9)
- Mto1 (mitochondrial tRNA translation optimization 1)
- Kmt2a (lysine (K)-specific methyltransferase 2A)
- Deaf1 (DEAF1, transcription factor)
- Arid1b (AT-rich interaction domain 1B)
- Med13l (mediator complex subunit 13-like)
- Agk (acylglycerol kinase)
- Bcl11b (B cell leukemia/lymphoma 11B)
- Clcn4 (chloride channel, voltage-sensitive 4)
- Atp1a3 (ATPase, Na+/K+ transporting, alpha 3 polypeptide)
